A KEGG organism pathway
Organism: Cricetulus griseus (Chinese hamster) (Eukaryotes > Animals > Mammals > Rodents)
Derived from the reference map by orthology, which does not show that the pathway is active here.

## Interactions and regulation (reference wiring, genes placed by orthology)
- Key: -> activation, -| inhibition, => induced expression, =| repressed expression, --- binding, -+- dissociation, ..> indirect effect, -/- lost interaction, ... state change.
- Ins -> Insr
- Insr -> Irs1 group (Irs1, Irs2, 100751390 [IRS3], 100773159 [IRS4])
- Irs1 group -> Pik3ca group (Pik3ca, Pik3cb, Pik3cd, Pik3r1, Pik3r2, 100774067 [PIK3R1_2_3])
- Pik3ca group -> Phosphatidylinositol-3,4,5-trisphosphate
- Phosphatidylinositol-3,4,5-trisphosphate -> Akt3/Akt2/Akt1
- Akt3/Akt2/Akt1 -> Adcy1 group (Adcy1, Adcy2, Adcy3, Adcy4, Adcy5, Adcy6, Adcy7, Adcy9, 113837458 [ADCY8])
- Akt3/Akt2/Akt1 -| Foxo1/Foxo3 (phosphorylation)
- Akt3/Akt2/Akt1 -> Mtor/Rptor/Akt1s1 (phosphorylation)
- Akt3/Akt2/Akt1 -> Prkaa2 group (Prkaa2, Prkaa1, Prkab1, Prkab2, Prkag2, Prkag1, Prkag3) (indirect effect)
- Adcy1 group -> 3',5'-Cyclic AMP
- 3',5'-Cyclic AMP -> Prkacb/Prkaca
- Prkacb/Prkaca -| Foxo1/Foxo3 (phosphorylation)
- Foxo1/Foxo3 => Sod2; Cat; Atg5
- Prkaa2 group -| Mtor/Rptor/Akt1s1
- Mtor/Rptor/Akt1s1 -> Rps6kb1/Rps6kb2 (phosphorylation)
- Igf1 -> Igf1r
- Igf1r -> Hras group (Hras, Kras, Nras, 100771078 [KRAS], 113837633 [KRAS], 113837935 [KRAS], 113837956 [KRAS], 113837960 [KRAS], 113838098 [KRAS], 113838146 [KRAS], 113838228 [KRAS], 113838326 [KRAS], 113838417 [KRAS], 113838488 [KRAS], 113838583 [KRAS], 113838653 [KRAS], 113838676 [KRAS], 113838679 [KRAS], 113838692 [KRAS], 113838722 [KRAS], 113838746 [KRAS], 113838796 [KRAS], 113838818 [KRAS], 113838871 [KRAS], 113838872 [KRAS], 113838876 [KRAS], 113838892 [KRAS], 113838898 [KRAS], 113838914 [KRAS], 113838921 [KRAS], 113838942 [KRAS], 113838943 [KRAS], 113839007 [KRAS], 113839011 [KRAS], 113839127 [KRAS], 118239746 [KRAS], 118239767 [KRAS], 118239768 [KRAS], 118239770 [KRAS], 118239801 [KRAS], 118239825 [KRAS])
- Hras group -> Pik3ca group
- Ins/Igf1 -> Igf1r
- Igf1r -> Irs1; Pik3ca group
- Irs1 -> Pik3ca group
- Akt3/Akt2/Akt1 -| Foxo3 (phosphorylation)
- Akt3/Akt2/Akt1 -> Mtor/Rptor (phosphorylation)
- Foxo3 => Sod2/Sod1; Hspa8 group (Hspa8, Hspa1a, Cryab, 100759556 [HSPA1_6_8], 100760218 [HSPA1_6_8], 100760804 [HSPA1_6_8])
- Mtor/Rptor -> Rps6kb1/Rps6kb2 (phosphorylation)
- Mtor/Rptor -| Eif4ebp2
- Eif4ebp2 => Sod2/Sod1; Hspa8 group
- Sirt1 -> Foxo1/Foxo3
- Prkaa2 group -| Mtor/Rptor
- Hdac1/Hdac2/100761556 [HDAC1_2] -| Sirt1 (indirect effect)
- Insr -> Irs1; Pik3ca/Pik3cb/Pik3cd
- Irs1 -> Pik3ca/Pik3cb/Pik3cd
- Pik3ca/Pik3cb/Pik3cd -> Phosphatidylinositol-3,4,5-trisphosphate
- Rps6kb1/Rps6kb2 -| Foxa2
- Foxa2 => Sod2; Cat
- Foxo3 => Sod2; Cat
- Sirt1 -> Foxo3

## Genes
- Pik3ca (100689251): phosphatidylinositol 4,5-bisphosphate 3-kinase catalytic subunit alpha isoform isoform X1 [K00922; EC 2.7.1.153]
- Pik3cb (100689252): phosphatidylinositol 4,5-bisphosphate 3-kinase catalytic subunit beta isoform isoform X2 [K00922; EC 2.7.1.153]
- Pik3cd (100769225): phosphatidylinositol 4,5-bisphosphate 3-kinase catalytic subunit delta isoform isoform X2 [K00922; EC 2.7.1.153]
- Pik3r1 (100750761): phosphatidylinositol 3-kinase regulatory subunit alpha isoform X1 [K02649]
- Pik3r2 (100771181): phosphatidylinositol 3-kinase regulatory subunit beta isoform X2 [K02649]
- 100774067: phosphatidylinositol 3-kinase regulatory subunit gamma isoform X1 [K02649]
- Hras (100773737): GTPase HRas isoform X2 [K02833]
- Hspa8 (100689472): heat shock cognate 71 kDa protein [K03283]
- 100759556: LOW QUALITY PROTEIN: heat shock cognate 71 kDa protein-like [K03283]
- 100760218: heat shock 70 kDa protein 1A isoform X2 [K03283]
- Hspa1a (100760510): heat shock 70 kDa protein 1A [K03283]
- 100760804: heat shock 70 kDa protein 1-like [K03283]
- Clpb (100772391): caseinolytic peptidase B protein homolog isoform X1 [K03695]
- Cat (100773774): catalase isoform X1 [K03781; EC 1.11.1.6]
- Prkacb (100767097): cAMP-dependent protein kinase catalytic subunit beta isoform X2 [K04345; EC 2.7.11.11]
- Prkaca (100768997): cAMP-dependent protein kinase catalytic subunit alpha isoform X2 [K04345; EC 2.7.11.11]
- Akt3 (100752454): RAC-gamma serine/threonine-protein kinase [K04456; EC 2.7.11.1]
- Akt2 (100768351): RAC-beta serine/threonine-protein kinase isoform X2 [K04456; EC 2.7.11.1]
- Akt1 (100769460): RAC-alpha serine/threonine-protein kinase isoform X2 [K04456; EC 2.7.11.1]
- Ins (100760716): insulin [K04526]
- Insr (100766818): insulin receptor isoform X2 [K04527; EC 2.7.10.1]
- Sod2 (100760320): superoxide dismutase [Mn], mitochondrial [K04564; EC 1.15.1.1]
- Sod1 (100765091): superoxide dismutase [Cu-Zn] isoform X2 [K04565; EC 1.15.1.1]
- Rps6kb1 (100757513): ribosomal protein S6 kinase beta-1 isoform X1 [K04688; EC 2.7.11.1]
- Rps6kb2 (100760227): ribosomal protein S6 kinase beta-2 [K04688; EC 2.7.11.1]
- Igf1r (100768531): insulin-like growth factor 1 receptor isoform X2 [K05087; EC 2.7.10.1]
- Igf1 (100751642): insulin-like growth factor I isoform X1 [K05459]
- Hdac1 (100752721): histone deacetylase 1 [K06067; EC 3.5.1.98]
- 100761556: histone deacetylase 1-like [K06067; EC 3.5.1.98]
- Hdac2 (100764557): histone deacetylase 2 isoform X2 [K06067; EC 3.5.1.98]
- Irs2 (100771848): insulin receptor substrate 2 isoform X2 [K07187]
- Prkaa2 (100767909): 5'-AMP-activated protein kinase catalytic subunit alpha-2 isoform X2 [K07198; EC 2.7.11.31]
- Prkaa1 (100769574): 5'-AMP-activated protein kinase catalytic subunit alpha-1 isoform X2 [K07198; EC 2.7.11.31]
- Prkab1 (100755226): 5'-AMP-activated protein kinase subunit beta-1 isoform X1 [K07199]
- Prkab2 (100772359): 5'-AMP-activated protein kinase subunit beta-2 isoform X2 [K07199]
- Prkag2 (100758649): 5'-AMP-activated protein kinase subunit gamma-2 isoform X4 [K07200]
- Prkag1 (100765754): 5'-AMP-activated protein kinase subunit gamma-1 isoform X1 [K07200]
- Prkag3 (100770459): 5'-AMP-activated protein kinase subunit gamma-3 [K07200]
- Foxo1 (100768647): forkhead box protein O1 isoform X2 [K07201]
- Mtor (100755421): serine/threonine-protein kinase mTOR [K07203; EC 2.7.11.1]
- Rptor (100761529): regulatory-associated protein of mTOR isoform X1 [K07204]
- Kras (100763178): GTPase KRas isoform X4 [K07827]
- 100771078: Unknown GTPase KRas-like isoform X2 [K07827]
- 113837633: Unknown GTPase KRas-like isoform X1 [K07827]
- 113837935: Unknown GTPase KRas-like isoform X2 [K07827]
- 113837956: Unknown GTPase KRas-like [K07827]
- 113837960: Unknown GTPase KRas-like [K07827]
- 113838098: Unknown GTPase KRas-like [K07827]
- 113838146: Unknown GTPase KRas-like isoform X1 [K07827]
- 113838228: Unknown GTPase KRas-like isoform X1 [K07827]
- 113838326: Unknown GTPase KRas-like [K07827]
- 113838417: Unknown GTPase KRas-like isoform X1 [K07827]
- 113838488: Unknown GTPase KRas-like [K07827]
- 113838583: Unknown GTPase KRas-like isoform X1 [K07827]
- 113838653: Unknown GTPase KRas-like isoform X2 [K07827]
- 113838676: Unknown GTPase KRas-like [K07827]
- 113838679: Unknown GTPase KRas-like isoform X1 [K07827]
- 113838692: Unknown GTPase KRas-like [K07827]
- 113838722: Unknown GTPase KRas-like isoform X1 [K07827]
- 113838746: Unknown GTPase KRas-like [K07827]
- 113838796: Unknown GTPase KRas-like isoform X1 [K07827]
- 113838818: Unknown GTPase KRas-like [K07827]
- 113838871: Unknown GTPase KRas-like [K07827]
- 113838872: Unknown GTPase KRas-like [K07827]
- 113838876: Unknown GTPase KRas-like [K07827]
- 113838892: Unknown GTPase KRas-like [K07827]
- 113838898: Unknown GTPase KRas-like [K07827]
- 113838914: Unknown GTPase KRas-like [K07827]
- 113838921: Unknown GTPase KRas-like [K07827]
- 113838942: Unknown GTPase KRas-like isoform X1 [K07827]
- 113838943: Unknown GTPase KRas-like isoform X1 [K07827]
- 113839007: Unknown GTPase HRas-like isoform X1 [K07827]
- 113839011: Unknown GTPase KRas-like [K07827]
- 113839127: Unknown GTPase KRas-like [K07827]
- 118239746: Unknown GTPase KRas-like isoform X1 [K07827]
- 118239767: Unknown GTPase KRas-like isoform X1 [K07827]
- 118239768: Unknown GTPase KRas-like [K07827]
- 118239770: Unknown GTPase KRas-like [K07827]
- 118239801: Unknown GTPase KRas-like [K07827]
- 118239825: Unknown GTPase KRas-like isoform X1 [K07827]
- Nras (100757614): GTPase NRas [K07828]
- Foxa2 (100772660): hepatocyte nuclear factor 3-beta isoform X2 [K08035]
- Adcy1 (100764561): adenylate cyclase type 1 [K08041; EC 4.6.1.1]
- Adcy2 (100773811): adenylate cyclase type 2 isoform X2 [K08042; EC 4.6.1.1]
- Adcy3 (100770498): adenylate cyclase type 3 [K08043; EC 4.6.1.1]
- Adcy4 (100768998): adenylate cyclase type 4 [K08044; EC 4.6.1.1]
- Adcy5 (100765958): LOW QUALITY PROTEIN: adenylate cyclase type 5 isoform X2 [K08045; EC 4.6.1.1]
- Adcy6 (100768368): adenylate cyclase type 6 isoform X1 [K08046; EC 4.6.1.1]
- Adcy7 (100756132): adenylate cyclase type 7 isoform X1 [K08047; EC 4.6.1.1]
- 113837458: adenylate cyclase type 8 isoform X1 [K08048; EC 4.6.1.1]
- Adcy9 (100751372): adenylate cyclase type 9 isoform X1 [K08049; EC 4.6.1.1]
- Atg5 (100759159): autophagy protein 5 isoform X2 [K08339]
- Foxo3 (100770315): forkhead box protein O3 [K09408]
- Cryab (100772623): alpha-crystallin B chain [K09542]
- Sirt1 (100763298): LOW QUALITY PROTEIN: NAD-dependent protein deacetylase sirtuin-1 isoform X2 [K11411; EC 2.3.1.286]
- Irs1 (100755710): insulin receptor substrate 1 [K16172]
- Akt1s1 (100768286): proline-rich AKT1 substrate 1 isoform X1 [K16184]
- 100751390: insulin receptor substrate 1 [K17445]
- 100773159: insulin receptor substrate 4 isoform X2 [K17446]
- Eif4ebp2 (100768613): eukaryotic translation initiation factor 4E-binding protein 2 isoform X2 [K18644]

This pathway is Longevity regulating pathway - multiple species - Cricetulus griseus (Chinese hamster).
KEGG pathway cge04213
Class: Organismal Systems > Aging

Aging is a complex process of accumulation of molecular, cellular, and organ damage, leading to loss of function and increased vulnerability to disease and death. Despite the complexity of aging, recent work has shown that dietary restriction (DR) and genetic down-regulation of nutrient-sensing pathways, namely IIS (insulin/insulin-like growth factor signalling) and TOR (target-of- rapamycin) can substantially increase healthy life span of laboratory model organisms. These nutrient signaling pathways are conserved in various organisms. In worms, flies, and mammals, DR reduces signalling through IIS/TOR pathways, deactivating the PI3K/Akt/TOR intracellular signalling cascade and consequently activating the antiaging FOXO family transcription factor(s). In yeast, the effects of DR on life- span extension are associated with reduced activities of the TOR/Sch9 and Ras/PKA pathways and require the serine-threonine kinase Rim15 and transcription factors Gis1 and Msn2/4. These transcription factors (FOXO, DAF-16, Gis1, and Msn2/4) transactivate genes involved in resistance to oxidative stress, energy metabolism, DNA damage repair, glucose metabolism, autophagy and protection of proteins by chaperones.
